# Sphingolipid metabolism - Vibrio europaeus
KEGG pathway veu00600
Organism: Vibrio europaeus (Prokaryotes > Bacteria > other Gammaproteobacteria > Vibrio)
The steps and any description are KEGG's general ones. This genome's genes are matched to them by orthology.
Class: Metabolism > Lipid metabolism

## Reactions
- Digalactosylceramide => Galactosylceramide. Digalactosylceramide + H2O <=> Galactosylceramide + D-Galactose (R04019, EC 3.2.1.22). Catalysed by alpha-galactosidase: IXK98_06020; alpha-galactosidase: IXK98_11670, IXK98_13830.
- Lactosylceramide => Glucosylceramide. Lactosylceramide + H2O <=> Glucosylceramide + D-Galactose (R03355, EC 3.2.1.23). Catalysed by beta-galactosidase: IXK98_11665.
- Gangliotriaosylceramide-II3 sulfate => Lactosylceramide sulfate. Gangliotriaosylceramide-II3 sulfate + H2O <=> Lactosylceramide sulfate + N-Acetyl-D-galactosamine (R12963, EC 3.2.1.52). Catalysed by hexosaminidase: IXK98_03550, IXK98_11045, IXK98_12495.
- GM4 => Galactosylceramide. Galactosylceramide + N-Acetylneuraminate <=> GM4 + H2O (R04018, EC 3.2.1.18). Catalysed by sialidase: IXK98_05340.
- Globoside => alpha-D-Galactosyl-(1->4)-beta-D-galactosyl-(1->4)-beta-D-glucosyl-(1<->1)-ceramide. alpha-D-Galactosyl-(1->4)-beta-D-galactosyl-(1->4)-beta-D-glucosyl-(1<->1)-ceramide + N-Acetyl-D-galactosamine <=> Globoside + H2O (R04184, EC 3.2.1.52). Catalysed by hexosaminidase: IXK98_03550, IXK98_11045, IXK98_12495.
- alpha-D-Galactosyl-(1->4)-beta-D-galactosyl-(1->4)-beta-D-glucosyl-(1<->1)-ceramide => Lactosylceramide. alpha-D-Galactosyl-(1->4)-beta-D-galactosyl-(1->4)-beta-D-glucosyl-(1<->1)-ceramide + H2O <=> D-Galactose + Lactosylceramide (R03618, EC 3.2.1.22). Catalysed by alpha-galactosidase: IXK98_06020; alpha-galactosidase: IXK98_11670, IXK98_13830.
- N-Acetyl-D-galactosaminyl-(N-acetylneuraminyl)-D-galactosyl-D-glucosylceramide => GM3. N-Acetyl-D-galactosaminyl-(N-acetylneuraminyl)-D-galactosyl-D-glucosylceramide + H2O <=> GM3 + N-Acetyl-D-galactosamine (R04586, EC 3.2.1.52). Catalysed by hexosaminidase: IXK98_03550, IXK98_11045, IXK98_12495.
- GA2 => Lactosylceramide. GA2 + H2O <=> Lactosylceramide + N-Acetyl-D-galactosamine (R03492, EC 3.2.1.52). Catalysed by hexosaminidase: IXK98_03550, IXK98_11045, IXK98_12495.

## Compounds on the reference map, across all species
L-Serine; Palmitoyl-CoA; N-Acylsphingosine; Sphingosine; Ethanolamine phosphate; Sphingomyelin; Sphinganine; Sphinganine 1-phosphate; Glucosylceramide; Lactosylceramide; Psychosine; Galactosylceramide; 3-Dehydrosphinganine; Ceramide 1-phosphate; D-Glucosylsphingosine; Globoside; Lactosylceramide sulfate; Sphingosyl-phosphocholine; GM3; alpha-D-Galactosyl-(1->4)-beta-D-galactosyl-(1->4)-beta-D-glucosyl-(1<->1)-ceramide; N-Acetyl-D-galactosaminyl-(N-acetylneuraminyl)-D-galactosyl-D-glucosylceramide; D-Galactosyl-N-acetyl-D-galactosaminyl-(N-acetylneuraminyl)-D-galactosyl-D-glucosylceramide; Ceramide 2-aminoethylphosphonate; Ceramide phosphoethanolamine; Sphingosine 1-phosphate; Sulfatide; Digalactosylceramide; Digalactosylceramide sulfate; GM4; GA2; GA1; Dihydroceramide; Phytosphingosine; Phytoceramide; Gangliotriaosylceramide-II3 sulfate

## Related pathways
- Glycine, serine and threonine metabolism
